Glycerol degradation via glycerol kinase pathway in Lodderomyces orthopsilosis Co 90-125

Class: Polyol metabolism. Proteins placed by automatic annotation (unreviewed entries).

Other members. Genes: CORT_0D03400 (H8X589)
